A KEGG organism pathway
Organism: Thermococcus guaymasensis (Prokaryotes > Archaea > Methanobacteriota > Thermococcus)
The steps and any description are KEGG's general ones. This genome's genes are matched to them by orthology.

Reaction sequence 1:
1) alpha-D-Glucose => alpha-D-Glucose 6-phosphate. alpha-D-Glucose + ADP <=> alpha-D-Glucose 6-phosphate + AMP (R09085, EC 2.7.1.147). Catalysed by ADP-dependent phosphofructokinase/glucokinase: X802_00245, X802_07910.
2) alpha-D-Glucose 6-phosphate <=> D-Fructose 6-phosphate (R13199, EC 5.3.1.9). Catalysed by glucose-6-phosphate isomerase, archaeal: X802_08935.
3) D-Fructose 6-phosphate => D-Fructose 1,6-bisphosphate. ADP + D-Fructose 6-phosphate <=> AMP + D-Fructose 1,6-bisphosphate (R05805, EC 2.7.1.146). Catalysed by ADP-dependent phosphofructokinase/glucokinase: X802_00245, X802_07910.
4) D-Fructose 1,6-bisphosphate <=> Glycerone phosphate + D-Glyceraldehyde 3-phosphate (R01068, EC 4.1.2.13). Catalysed by fructose 1,6-bisphosphate aldolase/phosphatase: X802_04460; fructose-bisphosphate aldolase, class I: X802_01700.
5) Glycerone phosphate <=> D-Glyceraldehyde 3-phosphate. D-Glyceraldehyde 3-phosphate <=> Glycerone phosphate (R01015, EC 5.3.1.1). Catalysed by triosephosphate isomerase (TIM): X802_05030.
6) D-Glyceraldehyde 3-phosphate <=> 3-Phospho-D-glyceroyl phosphate. D-Glyceraldehyde 3-phosphate + Orthophosphate + NAD+ <=> 3-Phospho-D-glyceroyl phosphate + NADH + H+ (R01061, EC 1.2.1.59). Catalysed by glyceraldehyde-3-phosphate dehydrogenase (NAD(P)+) (phosphorylating): X802_01260. Alternatively: D-Glyceraldehyde 3-phosphate + Orthophosphate + NADP+ <=> 3-Phospho-D-glyceroyl phosphate + NADPH + H+ (R01063, EC 1.2.1.59). Catalysed by glyceraldehyde-3-phosphate dehydrogenase (NAD(P)+) (phosphorylating): X802_01260.
7) 3-Phospho-D-glyceroyl phosphate <=> 3-Phospho-D-glycerate. ATP + 3-Phospho-D-glycerate <=> ADP + 3-Phospho-D-glyceroyl phosphate (R01512, EC 2.7.2.3). Catalysed by phosphoglycerate kinase: X802_09465.
Alternative to steps 6-7: D-Glyceraldehyde 3-phosphate => 3-Phospho-D-glycerate. D-Glyceraldehyde 3-phosphate + H2O + 2 Oxidized ferredoxin <=> 3-Phospho-D-glycerate + 2 H+ + 2 Reduced ferredoxin (R07159, EC 1.2.7.6). Catalysed by glyceraldehyde-3-phosphate dehydrogenase (ferredoxin): X802_04465.
8) 3-Phospho-D-glycerate <=> 2-Phospho-D-glycerate. 2-Phospho-D-glycerate <=> 3-Phospho-D-glycerate (R01518, EC 5.4.2.12). Catalysed by 2,3-bisphosphoglycerate-independent phosphoglycerate mutase: X802_06750.
9) 2-Phospho-D-glycerate <=> Phosphoenolpyruvate. 2-Phospho-D-glycerate <=> Phosphoenolpyruvate + H2O (R00658, EC 4.2.1.11). Catalysed by enolase 1/2/3: X802_02770, eno (X802_04345).
10) Phosphoenolpyruvate => Pyruvate. ATP + Pyruvate <=> ADP + Phosphoenolpyruvate (R00200, EC 2.7.1.40). Catalysed by pyruvate kinase: X802_00575.

Reaction sequence 2:
1) Oxaloacetate => Phosphoenolpyruvate. GTP + Oxaloacetate <=> GDP + Phosphoenolpyruvate + CO2 (R00431, EC 4.1.1.32). Catalysed by phosphoenolpyruvate carboxykinase (GTP): X802_01805. Alternatively: ITP + Oxaloacetate <=> IDP + Phosphoenolpyruvate + CO2 (R00726, EC 4.1.1.32). Catalysed by phosphoenolpyruvate carboxykinase (GTP): X802_01805.
2) Phosphoenolpyruvate <=> 2-Phospho-D-glycerate. Reaction R00658 (X802_02770, eno), as in step 9 of reaction sequence 1.
3) 2-Phospho-D-glycerate <=> 3-Phospho-D-glycerate. Reaction R01518 (X802_06750), as in step 8 of reaction sequence 1.
4) 3-Phospho-D-glycerate <=> 3-Phospho-D-glyceroyl phosphate. Reaction R01512 (X802_09465), as in step 7 of reaction sequence 1.
5) 3-Phospho-D-glyceroyl phosphate <=> D-Glyceraldehyde 3-phosphate. Reaction R01061 (X802_01260), as in step 6 of reaction sequence 1. Alternatively: Reaction R01063 (X802_01260), as in step 6 of reaction sequence 1.
6) D-Glyceraldehyde 3-phosphate <=> Glycerone phosphate. Reaction R01015 (X802_05030), as in step 5 of reaction sequence 1.
7) Glycerone phosphate + D-Glyceraldehyde 3-phosphate <=> D-Fructose 1,6-bisphosphate. Reaction R01068 (X802_04460, X802_01700), as in step 4 of reaction sequence 1.
8) D-Fructose 1,6-bisphosphate => D-Fructose 6-phosphate. D-Fructose 1,6-bisphosphate + H2O <=> D-Fructose 6-phosphate + Orthophosphate (R00762, EC 3.1.3.11). Catalysed by fructose 1,6-bisphosphate aldolase/phosphatase: X802_04460.

Further reactions:
Pyruvate <=> Acetyl-CoA. 2 Reduced ferredoxin + Acetyl-CoA + CO2 + 2 H+ <=> 2 Oxidized ferredoxin + Pyruvate + CoA (R01196, EC 1.2.7.1, 1.2.7.11). Catalysed by pyruvate ferredoxin oxidoreductase alpha subunit: porA (X802_03750); pyruvate ferredoxin oxidoreductase beta subunit: X802_03745; pyruvate ferredoxin oxidoreductase delta subunit: porD (X802_03755); 2-oxoglutarate/2-oxoacid ferredoxin oxidoreductase subunit alpha: X802_10640, X802_10665; 2-oxoglutarate/2-oxoacid ferredoxin oxidoreductase subunit beta: X802_10635, X802_10660; 2-oxoisovalerate/pyruvate ferredoxin oxidoreductase gamma subunit: X802_03775.
beta-D-Glucose <=> beta-D-Glucose 6-phosphate. beta-D-Glucose + ADP <=> beta-D-Glucose 6-phosphate + AMP (R09086, EC 2.7.1.147). Catalysed by ADP-dependent phosphofructokinase/glucokinase: X802_00245, X802_07910.
alpha-D-Glucose 6-phosphate <=> beta-D-Glucose 6-phosphate (R02739, EC 5.3.1.9). Catalysed by glucose-6-phosphate isomerase, archaeal: X802_08935.
alpha-D-Glucose 6-phosphate <=> beta-D-Fructose 6-phosphate (R02740, EC 5.3.1.9). Catalysed by glucose-6-phosphate isomerase, archaeal: X802_08935.
Pyruvate <=> Phosphoenolpyruvate. ATP + Pyruvate + H2O <=> AMP + Phosphoenolpyruvate + Orthophosphate (R00199, EC 2.7.9.2). Catalysed by pyruvate, water dikinase: X802_09095.
Acetyl-CoA => Acetate. ATP + Acetate + CoA <=> ADP + Acetyl-CoA + Orthophosphate (R00229, EC 6.2.1.13). Catalysed by acetate---CoA ligase (ADP-forming) subunit alpha: X802_03475, X802_06065, X802_06680, X802_09685; acetate---CoA ligase (ADP-forming) subunit beta: X802_06675, X802_10145.
D-Glucose 1-phosphate <=> alpha-D-Glucose 6-phosphate (R00959, EC 5.4.2.2). Catalysed by phosphomannomutase / phosphoglucomutase: X802_07900.

This pathway is Glycolysis / Gluconeogenesis - Thermococcus guaymasensis.
KEGG pathway tgy00010
Class: Metabolism > Carbohydrate metabolism

Glycolysis is the process of converting glucose into pyruvate and generating small amounts of ATP (energy) and NADH (reducing power). It is a central pathway that produces important precursor metabolites: six-carbon compounds of glucose-6P and fructose-6P and three-carbon compounds of glycerone-P, glyceraldehyde-3P, glycerate-3P, phosphoenolpyruvate, and pyruvate. Acetyl-CoA, another important precursor metabolite, is produced by oxidative decarboxylation of pyruvate. When the enzyme genes of this pathway are examined in completely sequenced genomes, the reaction steps of three-carbon compounds from glycerone-P to pyruvate form a conserved core module, which is found in almost all organisms and which sometimes contains operon structures in bacterial genomes. Gluconeogenesis is a synthesis pathway of glucose from noncarbohydrate precursors. It is essentially a reversal of glycolysis with minor variations of alternative paths.

Modules complete in this genome:
Glycolysis, core module involving three-carbon compounds (M00002)
Gluconeogenesis, oxaloacetate => fructose-6P (M00003)
Glycolysis (Embden-Meyerhof pathway), glucose => pyruvate (M00001)
Pyruvate oxidation, pyruvate => acetyl-CoA (M00307)
